Organism: Martelella lutilitoris. Proteins placed by automatic annotation (unreviewed entries).

Sub-pathway: GDP-L-fucose from GDP-alpha-D-mannose
Step 2 of 2: GDP-L-fucose synthase (EC 1.1.1.271). Genes: fcl (FF124_13435, A0A5C4JNW7)
  GDP-beta-L-fucose + NADP(+) = GDP-4-dehydro-alpha-D-rhamnose + NADPH + H(+) [RHEA:18885]

Pathway: GDP-L-fucose biosynthesis via de novo pathway (nucleotide-sugar biosynthesis) in Martelella lutilitoris.
